Pathway: Oxidative phosphorylation - Streptomyces scabiei
KEGG pathway scb00190
Organism: Streptomyces scabiei (Prokaryotes > Bacteria > Actinomycetota > Streptomyces)
Derived from the reference map by orthology, which does not show that the pathway is active here.
Class: Metabolism > Energy metabolism

Reactions
  Succinate + Quinone => Fumarate + Hydroquinone. Quinone + Succinate <=> Hydroquinone + Fumarate (R02164, EC 1.3.5.1). Catalysed by succinate dehydrogenase flavoprotein subunit: SCAB_11471, dhsA (SCAB_35291), SCAB_31601; succinate dehydrogenase iron-sulfur subunit: SCAB_11461, dhsB (SCAB_35301), SCAB_31611; succinate dehydrogenase cytochrome b subunit: SCAB_11481, SCAB_35271; succinate dehydrogenase membrane anchor subunit: SCAB_35281.
  Ubiquinone + NADH + H+ => Ubiquinol + NAD+. Ubiquinone + NADH + H+ + 4 H+ <=> Ubiquinol + NAD+ + 4 H+ (R11945, EC 7.1.1.2). Catalysed by NADH-quinone oxidoreductase subunit A: nuoA2 (SCAB_37511), nuoA (SCAB_38091); NADH-quinone oxidoreductase subunit B: nuoB (SCAB_38081), nuoB2 (SCAB_37501); NADH-quinone oxidoreductase subunit C: nuoC (SCAB_38071); NADH-quinone oxidoreductase subunit D: SCAB_39661, nuoD (SCAB_38061); NADH-quinone oxidoreductase subunit E: nuoE (SCAB_38051); NADH-quinone oxidoreductase subunit F: SCAB_16891, nuoF (SCAB_38041); NADH-quinone oxidoreductase subunit G: nuoG (SCAB_38031); NADH-quinone oxidoreductase subunit H: nuoH (SCAB_38021), nuoH2 (SCAB_37481); NADH-quinone oxidoreductase subunit I: nuoI (SCAB_38011), nuoI2 (SCAB_37471); NADH-quinone oxidoreductase subunit J: nuoJ (SCAB_38001), nuoJ2 (SCAB_37461); NADH-quinone oxidoreductase subunit K: nuoK2 (SCAB_37451), nuoK (SCAB_37991); NADH-quinone oxidoreductase subunit L: nuoL (SCAB_37981), nuoL2 (SCAB_37441); NADH-quinone oxidoreductase subunit M: nuoM (SCAB_37971), nuoM2 (SCAB_37431); NADH-quinone oxidoreductase subunit N: nuoN (SCAB_37961), nuoN2 (SCAB_37421).

Other genes on the map
  SCAB_54481: putative oxidoreductase [K03885; EC 1.6.5.9]
  SCAB_17421: putative transmembrane NADH dehydrogenase [K03885; EC 1.6.5.9]
  SCAB_49141: putative disulfide oxidoreductase [K03885; EC 1.6.5.9]
  SCAB_3931: putative oxidoreductase [K03885; EC 1.6.5.9]
  qcrA (SCAB_67361): Ubiquinol-cytochrome c reductase iron-sulfur subunit [K03890; EC 7.1.1.8]
  qcrB (SCAB_67371): cytochrome B subunit [K03891; EC 7.1.1.8]
  qcrC (SCAB_67351): cytochrome C heme-binding subunit [K03889; EC 7.1.1.8]
  SCAB_69941: putative cytochrome oxidase assembly factor [K02257; EC 2.5.1.141]
  SCAB_67311: putative membrane protein [K27109; EC 7.1.1.9]
  ctaE (SCAB_67341): cytochrome c oxidase subunit III [K02276; EC 7.1.1.9]
  ctaD1 (SCAB_67301): putative cytochrome c oxidase subunit I [K02274; EC 7.1.1.9]
  ctaD2 (SCAB_72121): putative cytochrome c oxidase subunit 1-beta [K02274; EC 7.1.1.9]
  ctaC (SCAB_67291): putative cytochrome c oxidase subunit II [K02275; EC 7.1.1.9]
  SCAB_69981: putative cytochrome assembly protein [K02259; EC 1.17.99.9]
  SCAB_46401: putative cytochrome oxidase subunit I [K00425; EC 7.1.1.7]
  SCAB_46411: putative cytochrome oxidase subunit II [K00426; EC 7.1.1.7]
  SCAB_79421: putative secreted glycosyl hydrolase. [K08738]
  atpA (SCAB_28781): ATP synthase alpha chain [K02111; EC 7.1.2.2, 7.2.2.1]
  atpD (SCAB_28761): ATP synthase beta chain [K02112; EC 7.1.2.2, 7.2.2.1]
  atpG (SCAB_28771): ATP synthase gamma chain [K02115]
  atpH (SCAB_28791): ATP synthase delta chain [K02113]
  atpC (SCAB_28751): ATP synthase epsilon chain [K02114]
  atpB (SCAB_28821): ATP synthase A chain [K02108]
  atpF (SCAB_28801): ATP synthase B chain [K02109]
  SCAB_13331: putative ATP synthase B chain [K02109]
  atpE (SCAB_28811): ATP synthase C chain [K02110]
  ppa (SCAB_39831): putative diphosphate phosphohydrolase [K01507; EC 3.6.1.1]
  ppk (SCAB_49421): polyphosphate kinase [K00937; EC 2.7.4.1]
  SCAB_6161: Conserved hypothetical protein [K22468; EC 2.7.4.34]
  SCAB_4211: putative regulator [K22468; EC 2.7.4.34]

Compounds on the reference map, across all species
H2O; ATP; NAD+; NADH; Oxygen; ADP; Orthophosphate; Diphosphate; Succinate; FMN; H+; Fumarate; Ubiquinol; Ubiquinone; Cytochrome c; Triphosphate

Modules complete in this genome
  NADH:quinone oxidoreductase, prokaryotes (M00144)
  Succinate dehydrogenase, prokaryotes (M00149)
  Cytochrome bc1 complex respiratory unit (M00151)
  Cytochrome c oxidase, prokaryotes (M00155)
  F-type ATPase, prokaryotes and chloroplasts (M00157)
